Lysine biosynthesis in Polyangium aurulentum SDU3-1

Genome GCF_005144635.2 (Myxococcota); 12 of 12 orthologous groups present.

- MetL1, Aspartate kinase (COG0527; EC 2.7.2.4): E8A73_RS23685 (WP_136923272.1, 411 aa), E8A73_RS31390 (WP_136918207.1, 443 aa), E8A73_RS32445 (WP_136918391.1, 831 aa)
  L-aspartate + ATP = 4-phospho-L-aspartate + ADP
- Asd, Aspartate-semialdehyde dehydrogenase (COG0136; EC 1.2.1.11): E8A73_RS43105 (WP_136924428.1, 334 aa)
  L-aspartate 4-semialdehyde + phosphate + NADP(+) = 4-phospho-L-aspartate + NADPH + H(+)
- DapA, 4-hydroxy-tetrahydrodipicolinate synthase (COG0329; EC 4.3.3.7): E8A73_RS16655 (WP_136920522.1, 311 aa), E8A73_RS37410 (WP_136924828.1, 321 aa)
  L-aspartate 4-semialdehyde + pyruvate = (2S,4S)-4-hydroxy-2,3,4,5-tetrahydrodipicolinate + H2O + H(+)
- DapB, 4-hydroxy-tetrahydrodipicolinate reductase (COG0289; EC 1.17.1.8): E8A73_RS16660 (WP_275976897.1, 261 aa)
  (1) (S)-2,3,4,5-tetrahydrodipicolinate + NAD(+) + H2O = (2S,4S)-4-hydroxy-2,3,4,5-tetrahydrodipicolinate + NADH + H(+). (2) (S)-2,3,4,5-tetrahydrodipicolinate + NADP(+) + H2O = (2S,4S)-4-hydroxy-2,3,4,5-tetrahydrodipicolinate + NADPH + H(+)
- DapD, Tetrahydrodipicolinate N-succinyltransferase (COG2171; EC 2.3.1.117): E8A73_RS48090 (WP_169508224.1, 276 aa)
  (S)-2,3,4,5-tetrahydrodipicolinate + succinyl-CoA + H2O = (S)-2-succinylamino-6-oxoheptanedioate + CoA
- AbgB, N-acetyldiaminopimelate deacetylase (COG1473; EC 3.5.1.47): E8A73_RS08435 (WP_248913901.1, 407 aa), E8A73_RS14420 (WP_136921488.1, 397 aa)
  N-acetyl-(2S,6S)-2,6-diaminopimelate + H2O = (2S,6S)-2,6-diaminopimelate + acetate
- DapF, Diaminopimelate epimerase (COG0253; EC 5.1.1.7): E8A73_RS13855 (WP_136921389.1, 266 aa)
  (2S,6S)-2,6-diaminopimelate = meso-2,6-diaminopimelate
- LysA, Diaminopimelate decarboxylase (COG0019; EC 4.1.1.20): E8A73_RS40800 (WP_136922860.1, 426 aa), E8A73_RS44095 (WP_136922088.1, 439 aa)
  meso-2,6-diaminopimelate + H(+) = L-lysine + CO2
- ARO8, 2-aminoadipate aminotransferase (COG1167; EC 2.6.1.39): E8A73_RS08715 (WP_206080883.1, 499 aa), E8A73_RS22600 (WP_136919846.1, 502 aa), E8A73_RS23930 (WP_235880109.1, 374 aa), E8A73_RS28610 (WP_235879608.1, 482 aa), E8A73_RS32965 (WP_136918483.1, 484 aa), E8A73_RS37405 (WP_136924829.1, 495 aa), E8A73_RS42490 (WP_136924536.1, 463 aa)
  L-2-aminoadipate + 2-oxoglutarate = 2-oxoadipate + L-glutamate
- LysX, LysW-2-aminoadipate ligase (COG0189; EC 6.3.2.43): E8A73_RS05280 (WP_136920787.1, 308 aa), E8A73_RS06625 (WP_136923400.1, 311 aa), E8A73_RS06730 (WP_136923418.1, 333 aa), E8A73_RS09030 (WP_136923863.1, 274 aa), E8A73_RS12590 (WP_136925425.1, 316 aa), E8A73_RS22260 (WP_136919783.1, 295 aa), E8A73_RS35175 (WP_136918877.1, 328 aa), E8A73_RS47600 (WP_136922367.1, 493 aa)
  [amino-group carrier protein]-C-terminal-L-glutamate + L-2-aminoadipate + ATP = [amino-group carrier protein]-C-terminal-N-(1,4-dicarboxybutan-1-yl)-L-glutamine + ADP + phosphate + H(+)
- Lys2b, 2-aminoadipate reductase (COG3320; EC 1.2.1.31): E8A73_RS00215 (WP_136922184.1, 376 aa), E8A73_RS09145 (WP_136923843.1, 1460 aa), E8A73_RS12155 (WP_136925644.1, 1577 aa), E8A73_RS22850 (WP_136919893.1, 1457 aa)
  (1) (S)-2-amino-6-oxohexanoate + NADP(+) + H2O = L-2-aminoadipate + NADPH + 2 H(+). (2) (S)-2-amino-6-oxohexanoate + NAD(+) + H2O = L-2-aminoadipate + NADH + 2 H(+)
- Saccharopine reductase, EC 1.5.1.10 (COG1748): E8A73_RS08975 (WP_136923873.1, 335 aa), E8A73_RS08980 (WP_248913911.1, 336 aa)
